Adenosylcobalamin biosynthesis in Rhizobium skierniewicense

Class: Cofactor biosynthesis. Proteins placed by automatic annotation (unreviewed entries).

Sub-pathway: cob(II)yrinate a,c-diamide from precorrin-2 (aerobic route)
Step 9 of 10: hydrogenobyrinic acid a,c-diamide synthase (glutamine-hydrolyzing) (EC 6.3.5.9). Genes: cobB (GGQ73_002435, A0A7W6C667)
  hydrogenobyrinate + 2 L-glutamine + 2 ATP + 2 H2O = hydrogenobyrinate a,c-diamide + 2 L-glutamate + 2 ADP + 2 phosphate + 2 H(+) [RHEA:12544]

Sub-pathway: cob(II)yrinate a,c-diamide from sirohydrochlorin (anaerobic route)
Step 6 of 10: cobalt-precorrin-5B (C(1))-methyltransferase (EC 2.1.1.195). Genes: cbiD (GGQ73_002436, A0A7W6C9L8)
  Co-precorrin-5B + S-adenosyl-L-methionine = Co-precorrin-6A + S-adenosyl-L-homocysteine [RHEA:26285]

Sub-pathway: adenosylcobalamin from cob(II)yrinate a,c-diamide
Step 2 of 7: corrinoid adenosyltransferase (EC 2.5.1.17). Genes: GGQ73_002448 (A0A7W6C678), GGQ73_004162 (A0A7W6C9K1)
  2 cob(II)alamin + reduced [electron-transfer flavoprotein] + 2 ATP = 2 adenosylcob(III)alamin + 2 triphosphate + oxidized [electron-transfer flavoprotein] + 3 H(+) [RHEA:28671]
  2 cob(II)yrinate a,c diamide + reduced [electron-transfer flavoprotein] + 2 ATP = 2 adenosylcob(III)yrinate a,c-diamide + 2 triphosphate + oxidized [electron-transfer flavoprotein] + 3 H(+) [RHEA:11528]
Step 5 of 7: adenosylcobinamide-phosphate guanylyltransferase (EC 2.7.7.62); adenosylcobinamide kinase (EC 2.7.1.156). Genes: GGQ73_002870 (A0A7W6CGT8)
  adenosylcob(III)inamide phosphate + GTP + H(+) = adenosylcob(III)inamide-GDP + diphosphate [RHEA:22712]
  adenosylcob(III)inamide + GTP = adenosylcob(III)inamide phosphate + GDP + H(+) [RHEA:15765]
  adenosylcob(III)inamide + ATP = adenosylcob(III)inamide phosphate + ADP + H(+) [RHEA:15769]
Step 7 of 7: adenosylcobinamide-GDP ribazoletransferase (EC 2.7.8.26). Genes: cobS (GGQ73_003915, A0A7W6CDK7)
  alpha-ribazole + adenosylcob(III)inamide-GDP = adenosylcob(III)alamin + GMP + H(+) [RHEA:16049]
  alpha-ribazole 5'-phosphate + adenosylcob(III)inamide-GDP = adenosylcob(III)alamin 5'-phosphate + GMP + H(+) [RHEA:23560]

Not placed at a step:
Member: threonine-phosphate decarboxylase (EC 4.1.1.81). Genes: GGQ73_002451 (A0A7W6C9M6)
  O-phospho-L-threonine + H(+) = (R)-1-aminopropan-2-yl phosphate + CO2 [RHEA:11492]
Other members. Genes: cobD (GGQ73_002450, A0A7W6C680), cobQ (GGQ73_002449, A0A7W6C867), GGQ73_002440 (A0A7W6CAY8), GGQ73_002437 (A0A7W6CBL6), GGQ73_002439 (A0A7W6CG01), GGQ73_002441 (A0A7W6G1X3), GGQ73_002443 (A0A7W6G271), GGQ73_002442 (A0A7W6G2I2)
